7,8-dihydroneopterin triphosphate biosynthesis in Corynebacterium glyciniphilum AJ 3170

Class: Cofactor biosynthesis. Proteins placed by automatic annotation (unreviewed entries).

Sub-pathway: 7,8-dihydroneopterin triphosphate from GTP
Step 1 of 1: GTP cyclohydrolase I (EC 3.5.4.16). Genes: folE (CGLY_13655, X5EEY4)
  GTP + H2O = 7,8-dihydroneopterin 3'-triphosphate + formate + H(+) [RHEA:17473]
